Organism: Vanilla planifolia
Source: MapMan bin assignment (PLAZA 5.0)

Genes assigned to this bin (1):
- HPP92_011073

MapMan bin: Protein biosynthesis > translation initiation > Pre-Initiation Complex (PIC) module > eIF2 Met-tRNA binding factor activity > eIF2-GDP recycling complex (eIF2B) > component eIF2B-alpha
Identifier: 17.4.1.2.3.1
Parent bin: Protein biosynthesis > translation initiation > Pre-Initiation Complex (PIC) module > eIF2 Met-tRNA binding factor activity > eIF2-GDP recycling complex (eIF2B)
